A KEGG organism pathway
Organism: Aeromonas sanarellii (Prokaryotes > Bacteria > other Gammaproteobacteria > Aeromonas)
Genes are placed on KEGG's reference pathway by orthology. The organism may not use every step.

[Reaction sequence 1]
1) Tetrahydrofolate <=> 5,10-Methylenetetrahydrofolate. 5,10-Methylenetetrahydrofolate + Glycine + H2O <=> Tetrahydrofolate + L-Serine (R00945, EC 2.1.2.1). Catalysed by glycine hydroxymethyltransferase: KXJ75_05415.
2) 5,10-Methylenetetrahydrofolate <=> 5,10-Methenyltetrahydrofolate. 5,10-Methylenetetrahydrofolate + NADP+ <=> 5,10-Methenyltetrahydrofolate + NADPH (R01220, EC 1.5.1.5). Catalysed by methylenetetrahydrofolate dehydrogenase (NADP+) / methenyltetrahydrofolate cyclohydrolase: folD (KXJ75_13275).
3) 5,10-Methenyltetrahydrofolate <=> 10-Formyltetrahydrofolate. 5,10-Methenyltetrahydrofolate + H2O <=> 10-Formyltetrahydrofolate + H+ (R01655, EC 3.5.4.9). Catalysed by methylenetetrahydrofolate dehydrogenase (NADP+) / methenyltetrahydrofolate cyclohydrolase: folD.
4) 10-Formyltetrahydrofolate <=> Tetrahydrofolate. Tetrahydrofolate + Formate + ATP <=> ADP + Orthophosphate + 10-Formyltetrahydrofolate (R00943, EC 6.3.4.3). Catalysed by formate--tetrahydrofolate ligase: KXJ75_08480.

[Further reactions]
- L-Methionine => S-Adenosyl-L-methionine. Orthophosphate + Diphosphate + S-Adenosyl-L-methionine <=> ATP + L-Methionine + H2O (R00177, EC 2.5.1.6). Catalysed by S-adenosylmethionine synthetase: metK (KXJ75_06610).
- 5-Methyltetrahydrofolate <=> Tetrahydrofolate. 5-Methyltetrahydrofolate + L-Homocysteine <=> Tetrahydrofolate + L-Methionine (R00946, EC 2.1.1.13). Catalysed by 5-methyltetrahydrofolate--homocysteine methyltransferase: metH (KXJ75_01925).
- Tetrahydrofolate <=> 5,10-Methylenetetrahydrofolate. [Protein]-S8-aminomethyldihydrolipoyllysine + Tetrahydrofolate <=> Dihydrolipoylprotein + 5,10-Methylenetetrahydrofolate + Ammonia (R04125, EC 2.1.2.10). Catalysed by glycine cleavage system T protein (aminomethyltransferase): gcvT (KXJ75_14285).
- 5,10-Methylenetetrahydrofolate <=> Dihydrofolate. dUMP + 5,10-Methylenetetrahydrofolate <=> Dihydrofolate + dTMP (R02101, EC 2.1.1.45). Catalysed by thymidylate synthase: KXJ75_20830.
- Dihydrofolate <=> Tetrahydrofolate. Tetrahydrofolate + NAD+ <=> Dihydrofolate + NADH + H+ (R00936, EC 1.5.1.3). Catalysed by dihydrofolate reductase: folA (KXJ75_05230); dihydromonapterin reductase / dihydrofolate reductase: KXJ75_22915.
- Dihydrofolate <=> Tetrahydrofolate. Tetrahydrofolate + NADP+ <=> Dihydrofolate + NADPH + H+ (R00939, EC 1.5.1.3). Catalysed by dihydrofolate reductase: folA; dihydromonapterin reductase / dihydrofolate reductase: KXJ75_22915.
- 5,10-Methylenetetrahydrofolate => 5-Methyltetrahydrofolate. 5-Methyltetrahydrofolate + NAD+ <=> 5,10-Methylenetetrahydrofolate + NADH + H+ (R07168, EC 1.5.1.54). Catalysed by methylenetetrahydrofolate reductase (NADH): metF (KXJ75_22100).
- 5,10-Methenyltetrahydrofolate => Folinic acid. Folinic acid <=> 5,10-Methenyltetrahydrofolate + H2O (R02300, EC 2.1.2.10). Catalysed by glycine cleavage system T protein (aminomethyltransferase): gcvT.
- Folinic acid => 5,10-Methenyltetrahydrofolate. ATP + Folinic acid + H+ <=> ADP + Orthophosphate + 5,10-Methenyltetrahydrofolate (R02301, EC 6.3.3.2). Catalysed by 5-formyltetrahydrofolate cyclo-ligase: KXJ75_14880.
- 5,10-Methenyltetrahydrofolate => Tetrahydrofolate. 5'-Phosphoribosylglycinamide + 5,10-Methenyltetrahydrofolate + H2O <=> 5'-Phosphoribosyl-N-formylglycinamide + Tetrahydrofolate (R04326, EC 2.1.2.2). Catalysed by phosphoribosylglycinamide formyltransferase 1: purN (KXJ75_15510).
- 10-Formyltetrahydrofolate => Tetrahydrofolate. 10-Formyltetrahydrofolate + H2O <=> Formate + Tetrahydrofolate (R00944, EC 3.5.1.10). Catalysed by formyltetrahydrofolate deformylase: purU (KXJ75_17155).
- 10-Formyltetrahydrofolate <=> Tetrahydrofolate. 10-Formyltetrahydrofolate + 5'-Phosphoribosylglycinamide <=> Tetrahydrofolate + 5'-Phosphoribosyl-N-formylglycinamide (R04325, EC 2.1.2.2). Catalysed by phosphoribosylglycinamide formyltransferase 1: purN.
- 10-Formyltetrahydrofolate <=> Tetrahydrofolate. 10-Formyltetrahydrofolate + 1-(5'-Phosphoribosyl)-5-amino-4-imidazolecarboxamide <=> Tetrahydrofolate + 1-(5'-Phosphoribosyl)-5-formamido-4-imidazolecarboxamide (R04560, EC 2.1.2.3). Catalysed by phosphoribosylaminoimidazolecarboxamide formyltransferase / IMP cyclohydrolase: purH (KXJ75_03725).
- Folate => Tetrahydrofolate. Tetrahydrofolate + 2 NAD+ <=> Folate + 2 NADH + 2 H+ (R00937, EC 1.5.1.3). Catalysed by dihydrofolate reductase: folA.
- Folate => Tetrahydrofolate. Tetrahydrofolate + 2 NADP+ <=> Folate + 2 NADPH + 2 H+ (R00940, EC 1.5.1.3). Catalysed by dihydrofolate reductase: folA.
- Folate <=> Dihydrofolate. Dihydrofolate + NAD+ <=> Folate + NADH + H+ (R02235, EC 1.5.1.3). Catalysed by dihydrofolate reductase: folA.
- Folate <=> Dihydrofolate. Dihydrofolate + NADP+ <=> Folate + NADPH + H+ (R02236, EC 1.5.1.3). Catalysed by dihydrofolate reductase: folA.

[Other genes on the map]
- gcvP (KXJ75_14275): aminomethyl-transferring glycine dehydrogenase [K00281; EC 1.4.4.2]
- lpdA (KXJ75_02655): dihydrolipoyl dehydrogenase [K00382; EC 1.8.1.4]
- gcvH (KXJ75_14280): glycine cleavage system protein GcvH [K02437]

Name of this pathway: One carbon pool by folate - Aeromonas sanarellii
KEGG pathway asaa00670
Class: Metabolism > Metabolism of cofactors and vitamins

[Modules complete in this genome]
- Tetrahydrofolate biosynthesis, GTP => THF (M00126)
- C1-unit interconversion, prokaryotes (M00140)
- Glycine cleavage system (M00621)
